Pyruvate metabolism - Ensifer sp. PDNC004
KEGG pathway enp00620
Organism: Ensifer sp. PDNC004 (Prokaryotes > Bacteria > Alphaproteobacteria > Ensifer)
Projected from a reference pathway through KEGG orthologs, so not all of it need apply to this organism.
Class: Metabolism > Carbohydrate metabolism

## Pyruvate oxidation, pyruvate => acetyl-CoA (module M00307, complete in this genome)
Step 1: Pyruvate + Thiamin diphosphate => 2-(alpha-Hydroxyethyl)thiamine diphosphate. Pyruvate + Thiamin diphosphate <=> 2-(alpha-Hydroxyethyl)thiamine diphosphate + CO2 (R00014, EC 1.2.4.1). Catalysed by pyruvate dehydrogenase E1 component subunit alpha: pdhA (JVX98_14560); pyruvate dehydrogenase E1 component subunit beta: JVX98_14555.
Step 2: 2-(alpha-Hydroxyethyl)thiamine diphosphate + Enzyme N6-(lipoyl)lysine <=> [Dihydrolipoyllysine-residue acetyltransferase] S-acetyldihydrolipoyllysine + Thiamin diphosphate (R03270, EC 1.2.4.1). Catalysed by pyruvate dehydrogenase E1 component subunit alpha: pdhA; pyruvate dehydrogenase E1 component subunit beta: JVX98_14555.
Step 3: [Dihydrolipoyllysine-residue acetyltransferase] S-acetyldihydrolipoyllysine <=> Acetyl-CoA + Enzyme N6-(dihydrolipoyl)lysine. Acetyl-CoA + Enzyme N6-(dihydrolipoyl)lysine <=> CoA + [Dihydrolipoyllysine-residue acetyltransferase] S-acetyldihydrolipoyllysine (R02569, EC 2.3.1.12). Catalysed by pyruvate dehydrogenase E2 component (dihydrolipoyllysine-residue acetyltransferase): JVX98_14550.
Alternative to steps 1-3: Pyruvate => Acetyl-CoA. Pyruvate + CoA + NAD+ <=> Acetyl-CoA + CO2 + NADH + H+ (R00209, EC 1.2.1.104). Catalysed by pyruvate dehydrogenase E1 component subunit alpha: pdhA; pyruvate dehydrogenase E1 component subunit beta: JVX98_14555; dihydrolipoyl dehydrogenase: lpdA (JVX98_14535), JVX98_23790, lpdA (JVX98_24415); pyruvate dehydrogenase E2 component (dihydrolipoyllysine-residue acetyltransferase): JVX98_14550.
Step 4: Enzyme N6-(dihydrolipoyl)lysine <=> Enzyme N6-(lipoyl)lysine. Enzyme N6-(dihydrolipoyl)lysine + NAD+ <=> Enzyme N6-(lipoyl)lysine + NADH + H+ (R07618, EC 1.8.1.4). Catalysed by dihydrolipoyl dehydrogenase: lpdA, JVX98_23790.

## Phosphate acetyltransferase-acetate kinase pathway, acetyl-CoA => acetate (module M00579, complete in this genome)
Step 1: Acetyl-CoA <=> Acetyl phosphate. Acetyl-CoA + Orthophosphate <=> CoA + Acetyl phosphate (R00230, EC 2.3.1.8). Catalysed by phosphate acetyltransferase: pta (JVX98_00700), JVX98_01435.
Step 2: Acetyl phosphate <=> Acetate. ATP + Acetate <=> ADP + Acetyl phosphate (R00315, EC 2.7.2.1). Catalysed by acetate kinase: JVX98_01430.

## CAM (Crassulacean acid metabolism), light (module M00169, complete in this genome)
Step 1: (S)-Malate <=> Pyruvate + CO2. (S)-Malate + NADP+ <=> Pyruvate + CO2 + NADPH + H+ (R00216, EC 1.1.1.40). Catalysed by malate dehydrogenase (oxaloacetate-decarboxylating)(NADP+): JVX98_11810, JVX98_20390.
Step 2: Pyruvate <=> Phosphoenolpyruvate. ATP + Pyruvate + Orthophosphate <=> AMP + Phosphoenolpyruvate + Diphosphate (R00206, EC 2.7.9.1). Catalysed by pyruvate, orthophosphate dikinase: JVX98_17580.

## Further reactions
Oxaloacetate <=> (S)-Malate. (S)-Malate + NAD+ <=> Oxaloacetate + NADH + H+ (R00342, EC 1.1.1.37). Catalysed by malate dehydrogenase: mdh (JVX98_23740).
Pyruvate <=> Phosphoenolpyruvate. ATP + Pyruvate + H2O <=> AMP + Phosphoenolpyruvate + Orthophosphate (R00199, EC 2.7.9.2). Catalysed by pyruvate, water dikinase: ppsA (JVX98_31125).
Phosphoenolpyruvate => Pyruvate. ATP + Pyruvate <=> ADP + Phosphoenolpyruvate (R00200, EC 2.7.1.40). Catalysed by pyruvate kinase: pyk (JVX98_25205).
Acetyl phosphate => Acetate. Acetyl phosphate + H2O <=> Acetate + Orthophosphate (R00317, EC 3.6.1.7). Catalysed by acylphosphatase: JVX98_05885.
Acetate <=> Acetyl adenylate. ATP + Acetate <=> Diphosphate + Acetyl adenylate (R00316, EC 6.2.1.1). Catalysed by acetyl-CoA synthetase: acs (JVX98_22610), JVX98_26050.
Acetyl adenylate <=> Acetyl-CoA. Acetyl adenylate + CoA <=> AMP + Acetyl-CoA (R00236, EC 6.2.1.1). Catalysed by acetyl-CoA synthetase: acs, JVX98_26050.
Acetyl-CoA => Acetoacetyl-CoA. 2 Acetyl-CoA <=> CoA + Acetoacetyl-CoA (R00238, EC 2.3.1.9). Catalysed by acetyl-CoA C-acetyltransferase: JVX98_17870, JVX98_19715, JVX98_22940, JVX98_24410.
Acetyl-CoA => (S)-Malate. (S)-Malate + CoA <=> Acetyl-CoA + H2O + Glyoxylate (R00472, EC 2.3.3.9). Catalysed by malate synthase: JVX98_22210.
Pyruvate => Oxaloacetate. ATP + Pyruvate + HCO3- <=> ADP + Orthophosphate + Oxaloacetate (R00344, EC 6.4.1.1). Catalysed by pyruvate carboxylase: pyc (JVX98_22850).
Acetate <=> Acetyl-CoA. Succinyl-CoA + Acetate <=> Acetyl-CoA + Succinate (R10343, EC 2.8.3.18). Catalysed by succinyl-CoA:acetate CoA-transferase: JVX98_14420.
Acetyl-CoA => Malonyl-CoA. ATP + Acetyl-CoA + HCO3- <=> ADP + Orthophosphate + Malonyl-CoA (R00742, EC 6.4.1.2). Catalysed by acetyl-CoA carboxylase, biotin carboxylase subunit: accC (JVX98_15270), JVX98_28960; acetyl-CoA carboxylase carboxyl transferase subunit alpha: JVX98_25810; acetyl-CoA carboxylase carboxyl transferase subunit beta: JVX98_22375; acetyl-CoA carboxylase biotin carboxyl carrier protein: JVX98_15265, JVX98_28955.
Acetyl-CoA <=> Acetate. Acetyl-CoA + Propanoate <=> Acetate + Propanoyl-CoA (R00928, EC 2.8.3.1). Catalysed by propionate CoA-transferase: JVX98_22725.
Acetyl-CoA => alpha-Isopropylmalate. alpha-Isopropylmalate + CoA <=> Acetyl-CoA + 3-Methyl-2-oxobutanoic acid + H2O (R01213, EC 2.3.3.13). Catalysed by 2-isopropylmalate synthase: JVX98_16385, leuA (JVX98_27665).
(R)-Lactate => Pyruvate. (R)-Lactate + 2 Ferricytochrome c <=> Pyruvate + 2 Ferrocytochrome c + 2 H+ (R00197, EC 1.1.2.4). Catalysed by D-lactate dehydrogenase (cytochrome): JVX98_08975.
Oxaloacetate <=> Phosphoenolpyruvate. ATP + Oxaloacetate <=> ADP + Phosphoenolpyruvate + CO2 (R00341, EC 4.1.1.49). Catalysed by phosphoenolpyruvate carboxykinase (ATP): JVX98_22305.
Phosphoenolpyruvate => Pyruvate. Nucleoside triphosphate + Pyruvate <=> NDP + Phosphoenolpyruvate (R02320, EC 2.7.1.40). Catalysed by pyruvate kinase: pyk.
(S)-Malate <=> Fumarate. (S)-Malate <=> Fumarate + H2O (R01082, EC 4.2.1.2). Catalysed by fumarate hydratase, class II: fumC (JVX98_11675).
(S)-Lactate => Pyruvate. (S)-Lactate + 2 Ferricytochrome c <=> Pyruvate + 2 Ferrocytochrome c + 2 H+ (R00196, EC 1.1.2.3). Catalysed by L-lactate dehydrogenase (cytochrome): JVX98_27395.
Ethanol <=> Acetaldehyde. Ethanol + NADP+ <=> Acetaldehyde + NADPH + H+ (R00746, EC 1.1.1.2). Catalysed by alcohol dehydrogenase (NADP+): JVX98_25775.
Acetaldehyde <=> Acetate. Acetaldehyde + NAD+ + H2O <=> Acetate + NADH + H+ (R00710, EC 1.2.1.3). Catalysed by aldehyde dehydrogenase (NAD+): JVX98_01815, JVX98_04555, JVX98_05135, JVX98_06080, JVX98_26430.
Acetaldehyde <=> Acetate. Acetaldehyde + NADP+ + H2O <=> Acetate + NADPH + H+ (R00711, EC 1.2.1.-). Catalysed by aldehyde dehydrogenase: JVX98_27850.
Ethanol <=> Acetaldehyde. Ethanol + NAD+ <=> Acetaldehyde + NADH + H+ (R00754, EC 1.1.1.1). Catalysed by alcohol dehydrogenase: JVX98_17225; S-(hydroxymethyl)glutathione dehydrogenase / alcohol dehydrogenase: JVX98_14895; alcohol dehydrogenase, propanol-preferring: JVX98_17225, adhP (JVX98_18500), JVX98_31060.
(R)-S-Lactoylglutathione => (R)-Lactate. (R)-S-Lactoylglutathione + H2O <=> Glutathione + (R)-Lactate (R01736, EC 3.1.2.6). Catalysed by hydroxyacylglutathione hydrolase: gloB (JVX98_25895), JVX98_27970.
(R)-Lactaldehyde <=> Methylglyoxal. (R)-Lactaldehyde + NAD+ <=> Methylglyoxal + NADH + H+ (R02527, EC 1.1.1.79). Catalysed by glyoxylate/hydroxypyruvate reductase: JVX98_21995.
Methylglyoxal => Pyruvate. Methylglyoxal + NAD+ + H2O <=> Pyruvate + NADH + H+ (R00203, EC 1.2.1.22). Catalysed by lactaldehyde dehydrogenase / glycolaldehyde dehydrogenase: aldA (JVX98_03440).
(S)-Lactaldehyde => (S)-Lactate. (S)-Lactaldehyde + NAD+ + H2O <=> (S)-Lactate + NADH + H+ (R01446, EC 1.2.1.22). Catalysed by lactaldehyde dehydrogenase / glycolaldehyde dehydrogenase: aldA.
(R)-S-Lactoylglutathione <=> Methylglyoxal. (R)-S-Lactoylglutathione <=> Glutathione + Methylglyoxal (R02530, EC 4.4.1.5). Catalysed by lactoylglutathione lyase: JVX98_07425, JVX98_13920, JVX98_22880.

## Compounds on the reference map, across all species
Pyruvate; Acetyl-CoA; Acetate; Oxaloacetate; Succinate; Formate; Thiamin diphosphate; Phosphoenolpyruvate; Malonyl-CoA; Acetaldehyde; Fumarate; (S)-Malate; (S)-Lactate; Acetyl phosphate; (R)-Lactate; Acetoacetyl-CoA; (S)-Lactaldehyde; Ethanol; Methylglyoxal; (R)-Lactaldehyde; (R)-2-Hydroxybutane-1,2,4-tricarboxylate; (R)-2-Ethylmalate; alpha-Isopropylmalate; Acetylenedicarboxylate; (R)-S-Lactoylglutathione; 2-Hydroxyethylenedicarboxylate; 2-(alpha-Hydroxyethyl)thiamine diphosphate; Acetyl adenylate; 2-Propylmalate; Enzyme N6-(lipoyl)lysine; Enzyme N6-(dihydrolipoyl)lysine; [Dihydrolipoyllysine-residue acetyltransferase] S-acetyldihydrolipoyllysine

## Modules complete in this genome
Phosphate acetyltransferase-acetate kinase pathway, acetyl-CoA => acetate (M00579)
Pyruvate oxidation, pyruvate => acetyl-CoA (M00307)
CAM (Crassulacean acid metabolism), light (M00169)

## Related pathways
Glycolysis / Gluconeogenesis; Citrate cycle (TCA cycle); Fatty acid biosynthesis; Alanine, aspartate and glutamate metabolism; Glycine, serine and threonine metabolism; Valine, leucine and isoleucine biosynthesis; Lysine biosynthesis; Glyoxylate and dicarboxylate metabolism; Propanoate metabolism; Butanoate metabolism; Nicotinate and nicotinamide metabolism
